Heme A biosynthesis in Marininema mesophilum

Class: Porphyrin-containing compound metabolism. Proteins placed by automatic annotation (unreviewed entries).

Sub-pathway: heme A from heme O
Step 1 of 1: heme a synthase (EC 1.17.99.9). Genes: ctaA (SAMN05444487_104120, A0A1H2UJ20)
  Fe(II)-heme o + 2 A + H2O = Fe(II)-heme a + 2 AH2 [RHEA:63388]
